Pathway: Monobactam biosynthesis - Ahrensia marina
KEGG pathway amax00261
Organism: Ahrensia marina (Prokaryotes > Bacteria > Alphaproteobacteria > Ahrensia)
Projected from a reference pathway through KEGG orthologs, so not all of it need apply to this organism.
Class: Metabolism > Biosynthesis of other secondary metabolites

Monobactams are beta-lactam antibiotics containing a monocyclic beta-lactam nucleus, which is structurally different from penicillin and cephalosporin core structures with another fused ring. This diagram shows biosynthesis of nocardicin A, a naturally occurring monobactam, via the pentapeptide formed by condensation of L-4-hydroxyphenylglycine (L-pHPG), L-arginine and L-serine. Other naturally occurring monobactams are also shown but the biosynthetic pathway is not yet fully characterized. Sulfazecin and other 3-aminomonobactamic acid derivatives are derived from serine or threonine, and tabtoxinine-beta-lactam is a phytotoxin. Aztreonam, a synthetic monobactam originally isolated as SQ 26,180 from Chromobacterium violaceum, is the first clinically used monobactam.

## Reactions
L-Aspartate => 4-Phospho-L-aspartate. ATP + L-Aspartate <=> ADP + 4-Phospho-L-aspartate (R00480, EC 2.7.2.4). Catalysed by aspartate kinase: ABWH92_05890.
Sulfate => Adenylyl sulfate. ATP + Sulfate <=> Diphosphate + Adenylyl sulfate (R00529, EC 2.7.7.4). Catalysed by sulfate adenylyltransferase subunit 1: cysN (ABWH92_16310); sulfate adenylyltransferase subunit 2: cysD (ABWH92_16305).
Pyruvate + L-Aspartate 4-semialdehyde => (2S,4S)-4-Hydroxy-2,3,4,5-tetrahydrodipicolinate. L-Aspartate 4-semialdehyde + Pyruvate <=> (2S,4S)-4-Hydroxy-2,3,4,5-tetrahydrodipicolinate + H2O (R10147, EC 4.3.3.7). Catalysed by 4-hydroxy-tetrahydrodipicolinate synthase: ABWH92_06700, ABWH92_06760, ABWH92_08505, dapA (ABWH92_14950), ABWH92_17030, ABWH92_17825.
(2S,4S)-4-Hydroxy-2,3,4,5-tetrahydrodipicolinate => 2,3,4,5-Tetrahydrodipicolinate. 2,3,4,5-Tetrahydrodipicolinate + NAD+ + H2O <=> (2S,4S)-4-Hydroxy-2,3,4,5-tetrahydrodipicolinate + NADH + H+ (R04198, EC 1.17.1.8). Catalysed by 4-hydroxy-tetrahydrodipicolinate reductase: dapB (ABWH92_03575).
(2S,4S)-4-Hydroxy-2,3,4,5-tetrahydrodipicolinate => 2,3,4,5-Tetrahydrodipicolinate. 2,3,4,5-Tetrahydrodipicolinate + NADP+ + H2O <=> (2S,4S)-4-Hydroxy-2,3,4,5-tetrahydrodipicolinate + NADPH + H+ (R04199, EC 1.17.1.8). Catalysed by 4-hydroxy-tetrahydrodipicolinate reductase: dapB.

## Other genes on the map
ABWH92_05610: aspartate-semialdehyde dehydrogenase [K00133; EC 1.2.1.11]
